Organism: Micromonospora inyonensis. Proteins placed by automatic annotation (unreviewed entries).

Member: 6-carboxytetrahydropterin synthase (EC 4.1.2.50). Genes: GA0074694_1133 (A0A1C6RDY7)
  7,8-dihydroneopterin 3'-triphosphate + H2O = 6-carboxy-5,6,7,8-tetrahydropterin + triphosphate + acetaldehyde + 2 H(+) [RHEA:27966]
Member: 7-carboxy-7-deazaguanine synthase (EC 4.3.99.3). Genes: sis25 (C9W391), queE (GA0074694_1132, A0A1C6RDT7)
  6-carboxy-5,6,7,8-tetrahydropterin + H(+) = 7-carboxy-7-carbaguanine + NH4(+) [RHEA:27974]
Member: 7-cyano-7-deazaguanine synthase (EC 6.3.4.20). Genes: sis24 (C9W390), queC (GA0074694_1131, A0A1C6RDV5)
  7-carboxy-7-carbaguanine + NH4(+) + 2 ATP = 7-cyano-7-carbaguanine + 2 AMP + 2 diphosphate + 2 H(+) [RHEA:27982]

Pathway: 7-cyano-7-deazaguanine biosynthesis (purine metabolism) in Micromonospora inyonensis.
